UDP-alpha-D-glucuronate biosynthesis in Mycolicibacterium vanbaalenii PYR-1

Class: Nucleotide-sugar biosynthesis. Proteins placed by automatic annotation (unreviewed entries).

Sub-pathway: UDP-alpha-D-glucuronate from UDP-alpha-D-glucose
Step 1 of 1: UDP-glucose 6-dehydrogenase (EC 1.1.1.22). Genes: Mvan_0598 (A1T2N7), Mvan_1699 (A1T5S5)
  UDP-alpha-D-glucose + 2 NAD(+) + H2O = UDP-alpha-D-glucuronate + 2 NADH + 3 H(+) [RHEA:23596]
